MapMan bin: Cell cycle organisation > organelle division > plastid division > FtsZ ring placement > assembly factor (MinD)
Species: Micromonas commoda
Database: MapMan bin assignment (PLAZA 5.0)
Identifier: 13.6.1.2.1
Parent bin: Cell cycle organisation > organelle division > plastid division > FtsZ ring placement

Genes assigned to this bin (1):
- MCO05G507
